Organism: Homo sapiens
Evidence: text mining, prediction, high-throughput screens or automatic expansion of pathway diagrams; not curated as such by hand

Text-mined or predicted regulation:
- FOXA1 (Hepatocyte nuclear factor 3-alpha) regulates transcription of [this gene product] [PAZAR, DoRothEA confidence D; PMID 21572391]
- Transcription factors without a cited paper, each regulates transcription of [this gene product]: AHR, ARNT, BMAL1, MAFF, MAFK, NCOA3, NME2, NR2F2, ONECUT1, PAX8, TERF2, XBP1 [ReMap, DoRothEA confidence D]; CEBPA, CTCF, EGR1, ETS1, FOS, GATA2, GATA3, MITF, PRDM14, RUNX1, SOX2, STAT1, TFAP2C [PAZAR, DoRothEA confidence D]; POU2F1 [JASPAR, ReMap, DoRothEA confidence C]

Target: CDH12
Identifier: P55289
Protein name: Cadherin-12